# Chlorocyclohexane and chlorobenzene degradation - Protaetiibacter intestinalis
KEGG pathway lyd00361
Organism: Protaetiibacter intestinalis (Prokaryotes > Bacteria > Actinomycetota > Protaetiibacter)
The steps and any description are KEGG's general ones. This genome's genes are matched to them by orthology.
Class: Metabolism > Xenobiotics biodegradation and metabolism

Reactions
- Chloroacetic acid => Glycolate. Chloroacetic acid + H2O <=> Glycolate + Hydrochloric acid (R05287, EC 3.8.1.3). Catalysed by haloacetate dehalogenase: D7I47_14025.
- 4-Chlorocatechol => 5-Chloro-2-hydroxymuconic semialdehyde. 4-Chlorocatechol + Oxygen <=> 5-Chloro-2-hydroxymuconic semialdehyde (R05406, EC 1.13.11.2). Catalysed by catechol 2,3-dioxygenase: D7I47_05240.
